Homologous recombination - Bacillus sp. Y1
KEGG pathway bacq03440
Organism: Bacillus sp. Y1 (Prokaryotes > Bacteria > Bacilli > Bacillus)
The steps and any description are KEGG's general ones. This genome's genes are matched to them by orthology.
Class: Genetic Information Processing > Replication and repair

[Genes]
recJ (DOE78_17795): single-stranded-DNA-specific exonuclease RecJ [K07462; EC 3.1.-.-]
DOE78_23500: single-stranded DNA-binding protein [K03111]
DOE78_24630: single-stranded DNA-binding protein [K03111]
DOE78_00020: DNA replication/repair protein RecF [K03629]
DOE78_17380: DNA repair protein RecO [K03584]
DOE78_00145: recombination protein RecR [K06187]
recA (DOE78_08555): recombinase RecA [K03553]
DOE78_18415: DNA polymerase I [K02335; EC 2.7.7.7]
DOE78_17855: Holliday junction branch migration protein RuvA [K03550]
DOE78_17850: Holliday junction branch migration DNA helicase RuvB [K03551; EC 5.6.2.4]
DOE78_19010: hypothetical protein [K01159; EC 3.1.21.10]
DOE78_07995: DNA helicase RecG [K03655; EC 5.6.2.4]
DOE78_17720: ATP-dependent RecD-like DNA helicase [K03581; EC 3.1.11.5]
DOE78_18505: DNA polymerase III subunit alpha [K02337; EC 2.7.7.7]
polC (DOE78_08365): PolC-type DNA polymerase III [K03763; EC 2.7.7.7]
DOE78_00010: DNA polymerase III subunit beta [K02338; EC 2.7.7.7]
DOE78_00135: DNA polymerase III subunit gamma/tau [K02343; EC 2.7.7.7]
DOE78_17530: DNA polymerase III subunit delta [K02340; EC 2.7.7.7]
DOE78_00210: DNA polymerase III subunit delta' [K02341; EC 2.7.7.7]
DOE78_04515: exonuclease [K02342; EC 2.7.7.7]
DOE78_06855: 3'-5' exonuclease [K02342; EC 2.7.7.7]
DOE78_23555: 3'-5' exonuclease [K02342; EC 2.7.7.7]
DOE78_07915: primosomal protein N' [K04066; EC 5.6.2.4]
